Organism: Rattus norvegicus (translated from human by orthology)

Regulation collected from pathway and interaction resources:
Myc (Myc proto-oncogene protein) activates [this gene product] [SPIKE; PMID 17093053]
A0A0G2JSI8 regulates transcription of [this gene product] [HTRIdb; PMID 20610535]

Target: A6IN50
Identifier: A6IN50